Organism: Rhodovastum atsumiense. Proteins placed by automatic annotation (unreviewed entries).

Sub-pathway: N(2)-acetyl-L-ornithine from L-glutamate
Step 1 of 4: amino-acid N-acetyltransferase (EC 2.3.1.1); glutamate N-acetyltransferase (EC 2.3.1.35). Genes: argJ (F1189_17650, A0A5M6IRE4)
  L-glutamate + acetyl-CoA = N-acetyl-L-glutamate + CoA + H(+) [RHEA:24292]
  N(2)-acetyl-L-ornithine + L-glutamate = N-acetyl-L-glutamate + L-ornithine [RHEA:15349]
Step 2 of 4: acetylglutamate kinase (EC 2.7.2.8). Genes: argB (F1189_06990, A0A5M6IXM0)
  N-acetyl-L-glutamate + ATP = N-acetyl-L-glutamyl 5-phosphate + ADP [RHEA:14629]
Step 3 of 4: N-acetyl-gamma-glutamyl-phosphate reductase (EC 1.2.1.38). Genes: argC (F1189_28930, A0A5M6ILN6)
  N-acetyl-L-glutamate 5-semialdehyde + phosphate + NADP(+) = N-acetyl-L-glutamyl 5-phosphate + NADPH + H(+) [RHEA:21588]
Step 4 of 4: acetylornithine transaminase (EC 2.6.1.11). Genes: argD (F1189_05775, A0A5M6IXX7)
  N(2)-acetyl-L-ornithine + 2-oxoglutarate = N-acetyl-L-glutamate 5-semialdehyde + L-glutamate [RHEA:18049]

Sub-pathway: carbamoyl phosphate from bicarbonate
Step 1 of 1: carbamoyl-phosphate synthase (glutamine-hydrolyzing) (EC 6.3.5.5). Genes: carA (F1189_23710, A0A5M6IMP6)
  hydrogencarbonate + L-glutamine + 2 ATP + H2O = carbamoyl phosphate + L-glutamate + 2 ADP + phosphate + 2 H(+) [RHEA:18633]
  L-glutamine + H2O = L-glutamate + NH4(+) [RHEA:15889]
Step 1 of 1: carbamoyl-phosphate synthase (glutamine-hydrolyzing) (EC 6.3.5.5); carbamoyl-phosphate synthase (ammonia) (EC 6.3.4.16). Genes: carB (F1189_23700, A0A5M6IMQ1)
  hydrogencarbonate + L-glutamine + 2 ATP + H2O = carbamoyl phosphate + L-glutamate + 2 ADP + phosphate + 2 H(+) [RHEA:18633]
  hydrogencarbonate + NH4(+) + 2 ATP = carbamoyl phosphate + 2 ADP + phosphate + 2 H(+) [RHEA:18029]

Sub-pathway: L-arginine from L-ornithine and carbamoyl phosphate
Step 2 of 3: argininosuccinate synthase (EC 6.3.4.5). Genes: argG (F1189_19085, A0A5M6IQB1)
  L-citrulline + L-aspartate + ATP = 2-(N(omega)-L-arginino)succinate + AMP + diphosphate + H(+) [RHEA:10932]
Step 3 of 3: argininosuccinate lyase (EC 4.3.2.1). Genes: argH (F1189_06200, A0A5M6J0X5), argH (F1189_02585, A0A5M6J1Z7)
  2-(N(omega)-L-arginino)succinate = fumarate + L-arginine [RHEA:24020]

Pathway: L-arginine biosynthesis (amino-acid biosynthesis) in Rhodovastum atsumiense.
